Polypeptide chain elongation in Calderihabitans maritimus

Class: Protein biosynthesis. Proteins placed by automatic annotation (unreviewed entries).

Other members. Genes: efp (KKC1_32610, A0A1Z5HXQ6)
